Carbohydrate-active enzymes of one genome, by CAZy family (locus or protein name [GenBank protein]).
Glycoside Hydrolases (GH) in 39 proteins; GlycosylTransferases (GT) in 63 proteins; Carbohydrate Esterases (CE) in 4 proteins; Carbohydrate-Binding Modules (CBM) in 10 proteins

GH2 (1): FOB30_01055 [QET36383.1]
GH3 (2): FOB30_00975 [QET36371.1]; FOB30_20180 (NagZ) [QET40008.1]
GH8 (1): FOB30_21880 (BcsZ) [QET40299.1]
GH13 (2): FOB30_11075 (TreS) [QET38330.1]; FOB30_11100 (TreY) [QET38335.1]
GH15 (2): FOB30_10995 [QET38314.1]; FOB30_26930 [QET41210.1]
GH19 (2): FOB30_13295 (fragment) [QET38737.1]; FOB30_13320 [QET38741.1]
GH23 (4): FOB30_13665 [QET38821.1]; FOB30_19080 [QET39808.1]; FOB30_05275 [QET37152.1]; FOB30_08520 [QET37749.1]
GH23+CBM50+CBM50 (1): FOB30_20920 [QET40140.1]
GH28 (2): FOB30_06890 [QET37446.1]; FOB30_12960 [QET38673.1]
GH37 (1): FOB30_04110 (TreA) [QET36942.1]
GH42 (1): FOB30_07040 [QET37475.1]
GH73 (2): FOB30_24945 [QET40858.1]; FOB30_13575 (FlgJ) [QET41964.1]
GH77 (1): FOB30_11095 (MalQ) [QET38334.1]
GH87 (2): FOB30_01035 [QET36381.1]; FOB30_04280 [QET38240.1]
GH102 (1): FOB30_17120 [QET39440.1]
GH103 (1): FOB30_19755 (MltB) [QET39929.1]
GH176 (1): FOB30_04445 [QET36999.1]
GHnc (5): FOB30_21815 [QET40288.1]; FOB30_04010 [QET36923.1]; FOB30_15055 [QET39070.1]; FOB30_15780 [QET39204.1]; FOB30_24395 (MltG) [QET40762.1]
GHnc+GH13 (1): FOB30_11070 [QET38329.1]
GT1 (1): FOB30_09105 [QET38289.1]
GT2 (14): FOB30_00900 [QET36356.1]; FOB30_09615 [QET37951.1]; FOB30_24225 [QET40730.1]; FOB30_14530 [QET38977.1]; FOB30_26850 [QET41195.1]; FOB30_18785 [QET42004.1]; FOB30_18820 [QET39757.1]; FOB30_26855 [QET41196.1]; FOB30_11295 [QET38374.1]; FOB30_21905 (BcsA) [QET40304.1]; FOB30_00485 (PgaC) [QET36282.1]; FOB30_18860 [QET39765.1]; FOB30_11320 [QET38379.1]; FOB30_06710 [QET37411.1]
GT2+GH26 (1): FOB30_03970 [QET36916.1]
GT4 (12): FOB30_01025 [QET36379.1]; FOB30_09635 [QET37955.1]; FOB30_20300 [QET40028.1]; FOB30_26660 [QET41158.1]; FOB30_11310 [QET38377.1]; FOB30_09630 [QET37954.1]; FOB30_18855 [QET39764.1]; FOB30_15585 [QET39168.1]; FOB30_24355 [QET40754.1]; FOB30_11275 [QET38370.1]; FOB30_01030 [QET36380.1]; FOB30_01015 [QET36377.1]
GT4+GT4 (1): FOB30_10515 [QET38115.1]
GT9 (8): FOB30_26865 [QET41198.1]; FOB30_29130 (WaaF) [QET41599.1]; FOB30_18875 (WaaC) [QET39768.1]; FOB30_13440 [QET38765.1]; FOB30_13450 [QET38767.1]; FOB30_11330 [QET38381.1]; FOB30_11315 [QET38378.1]; FOB30_19270 (WaaC) [QET39844.1]
GT19 (1): FOB30_25175 (LpxB) [QET40899.1]
GT20 (3): FOB30_27205 (OtsA) [QET41262.1]; FOB30_02080 (OtsA) [QET36572.1]; FOB30_20290 (OtsA) [QET40026.1]
GT21 (1): FOB30_20370 [QET40041.1]
GT28 (1): FOB30_17260 (MurG) [QET39461.1]
GT30 (1): FOB30_18885 [QET39770.1]
GT41 (1): FOB30_15530 [QET39157.1]
GT51 (7): FOB30_16315 [QET39297.1]; FOB30_02620 (PbpC) [QET36668.1]; FOB30_01695 [QET36503.1]; FOB30_17540 (MtgA) [QET39515.1]; FOB30_06225 [QET37325.1]; FOB30_05555 [QET37202.1]; FOB30_24725 [QET40818.1]
GT83 (1): FOB30_24210 [QET40727.1]
GT104 (1): FOB30_20195 (EarP) [QET40011.1]
GT111+GT8 (1): FOB30_18810 [QET39755.1]
GT119 (2): FOB30_17255 (FtsW) [QET39460.1]; FOB30_14145 (RodA) [QET38910.1]
GT121 (2): FOB30_14525 [QET41976.1]; FOB30_26860 [QET41197.1]
GTnc (3): FOB30_09620 [QET37952.1]; FOB30_14520 [QET38976.1]; FOB30_13445 [QET38766.1]
CE4 (1): FOB30_24815 (PuuE) [QET40835.1]
CE4+GH153 (1): FOB30_00490 (PgaB) [QET36283.1]
CE9 (1): FOB30_30040 (NagA) [QET41773.1]
CE11 (1): FOB30_17300 [QET39468.1]
CBM32 (1): FOB30_05080 [QET37115.1]
CBM48+GH13 (2): FOB30_11085 (GlgX) [QET38332.1]; FOB30_11090 (TreZ) [QET38333.1]
CBM50 (5): FOB30_24020 [QET40691.1]; FOB30_21475 [QET40233.1]; FOB30_24330 (LysM) [QET40750.1]; FOB30_02850 [QET36710.1]; FOB30_10195 [QET38055.1]
CBMnc+GH13 (1): FOB30_11080 (GlgB) [QET38331.1]

The entry described above is Burkholderia multivorans FDAARGOS_622.